LPS core biosynthesis in Micromonospora pallida

Class: Bacterial outer membrane biogenesis. Proteins placed by automatic annotation (unreviewed entries).

Member: D-glycero-beta-D-manno-heptose 1-phosphate adenylyltransferase (EC 2.7.7.70). Genes: GA0074692_4669 (A0A1C6T718)
  D-glycero-beta-D-manno-heptose 1-phosphate + ATP + H(+) = ADP-D-glycero-beta-D-manno-heptose + diphosphate [RHEA:27465]
